Organism: Diplodia corticola. Proteins placed by automatic annotation (unreviewed entries).

Sub-pathway: protoheme from protoporphyrin-IX
Step 1 of 1: protoporphyrin ferrochelatase (EC 4.98.1.1). Genes: BKCO1_2200014 (A0A1J9S3G3)
  heme b + 2 H(+) = protoporphyrin IX + Fe(2+) [RHEA:22584]

Pathway: protoheme biosynthesis (porphyrin-containing compound metabolism) in Diplodia corticola.
